KBase model GCF_000016785.1: Pentose phosphate pathway
Organism: Thermotoga petrophila RKU-1
16 reactions and 15 genes.
The model file names no subsystems; reactions are grouped by the subsystem or pathway that their identifiers have in BiGG, VMH, KEGG or MetaCyc, so a group may be only a fragment of its pathway.

reaction | equation | compartment | EC | gene rule | PMID
ATP:D-ribose 5-phosphotransferase | ATP + D-Ribose ⇌ ADP + H+ + ribose-5-phosphate | cytosol | 2.7.1.15 | TPET_RS09120 and TPET_RS00675 | -
D-ribose-5-phosphate aldose-ketose-isomerase | ribose-5-phosphate ⇌ D-Ribulose5-phosphate | cytosol | 5.3.1.6 | TPET_RS08500 | -
D-Ribulose-5-phosphate 3-epimerase | D-Ribulose5-phosphate ⇌ D-Xylulose5-phosphate | cytosol | 5.1.3.1 | TPET_RS05160 | -
Sedoheptulose-7-phosphate:D-glyceraldehyde-3-phosphate glycolaldehyde transferase | Glyceraldehyde3-phosphate + Sedoheptulose7-phosphate ⇌ ribose-5-phosphate + D-Xylulose5-phosphate | cytosol | 2.2.1.1 | TPET_RS05345 | -
ATP:D-ribose-5-phosphate diphosphotransferase | ATP + ribose-5-phosphate ⇌ AMP + H+ + PRPP | cytosol | 2.7.6.1 | TPET_RS05920 | -
D-Ribose 1,5-phosphomutase | Ribose 1-phosphate ⇌ ribose-5-phosphate | cytosol | 5.4.2.2, 5.4.2.7 | TPET_RS03885 | -
ATP:2-dehydro-3-deoxy-D-gluconate 6-phosphotransferase | ATP + 2-keto-3-deoxygluconate ⇌ ADP + H+ + 2-Keto-3-deoxy-6-phosphogluconate | cytosol | 2.7.1.178, 2.7.1.45 | TPET_RS04385 | -
2-dehydro-3-deoxy-D-gluconate-6-phosphate D-glyceraldehyde-3-phosphate-lyase | 2-Keto-3-deoxy-6-phosphogluconate ⇌ Pyruvate + Glyceraldehyde3-phosphate | cytosol | 4.1.2.-, 4.1.2.14 | TPET_RS04390 | -
sedoheptulose-7-phosphate:D-glyceraldehyde-3-phosphate glyceronetransferase | Glyceraldehyde3-phosphate + Sedoheptulose7-phosphate ⇌ D-fructose-6-phosphate + D-Erythrose4-phosphate | cytosol | 2.2.1.2 | TPET_RS03130 | -
2-deoxy-D-ribose-5-phosphate acetaldehyde-lyase (D-glyceraldehyde-3-phosphate-forming) | deoxyribose-5-phosphate ⇌ Acetaldehyde + Glyceraldehyde3-phosphate | cytosol | 4.1.2.4 | TPET_RS06290 | -
2-Deoxy-D-ribose 1-phosphate 1,5-phosphomutase | deoxyribose-1-phosphate ⇌ deoxyribose-5-phosphate | cytosol | 5.4.2.7 | TPET_RS03885 | -
Deoxyribokinase | ADP + H+ + deoxyribose-5-phosphate ⇌ ATP + Thyminose | cytosol | 2.7.1.15 | TPET_RS09120 and TPET_RS00675 | -
ATP:D-Gluconate 6-phosphotransferase | ATP + GLCN ⇌ ADP + H+ + 6-Phospho-D-gluconate | cytosol | 2.7.1.12 | TPET_RS02425 | -
6-Phospho-D-gluconate:NADP+ 2-oxidoreductase (decarboxylating) | NADP + 6-Phospho-D-gluconate → NADPH + CO2 + D-Ribulose5-phosphate | cytosol | 1.1.1.351, 1.1.1.44 | TPET_RS02450 | -
beta-D-Glucose-6-phosphate:NADP+ 1-oxoreductase | NADP + beta-D-Glucose 6-phosphate ⇌ NADPH + H+ + 6-phospho-D-glucono-1-5-lactone | cytosol | 1.1.1.49 | TPET_RS08155 | -
6-Phospho-D-glucono-1,5-lactone lactonohydrolase | H2O + 6-phospho-D-glucono-1-5-lactone → H+ + 6-Phospho-D-gluconate | cytosol | 3.1.1.31 | TPET_RS08160 | -

Genes: TPET_RS04390, TPET_RS08500, TPET_RS09120, TPET_RS00675, TPET_RS04385, TPET_RS05160, TPET_RS08160, TPET_RS03130, TPET_RS03885, TPET_RS06290, TPET_RS05920, TPET_RS02450, TPET_RS05345, TPET_RS02425, TPET_RS08155